2490856.3 (emmamglass/ProbioticsAndWomensHealth): Carotenoid biosynthesis
Organism: Paenibacillus oralis
3 reactions and 2 genes.
The model file names no subsystems; reactions are grouped by the subsystem or pathway that their identifiers have in BiGG, VMH, KEGG or MetaCyc, so a group may be only a fragment of its pathway.
The model names genes by KEGG entries, such as bcoh:BC6307_11215. These are probably homologs, not this organism's own genes.

1. 15-cis-phytoene:plastoquinone oxidoreductase, EC 1.3.5.5
   15-cis-Phytoene + Plastoquinone <=> (15Z,9'Z)-di-cis-phytofluene + Plastoquinol  (cytosol)
   Genes: bcoh:BC6307_11215

2. 15,9'-dicis-phytofluene:plastoquinone oxidoreductase, EC 1.3.5.5
   Plastoquinone + (15Z,9'Z)-di-cis-phytofluene <=> Plastoquinol + (6E,10Z,12E,14E,16Z,18E,20E,22Z,26E)-2,6,10,14,19,23,27,31-octamethyldotriaconta-2,6,10,12,14,16,18,20,22,26,30-undecaene  (cytosol)
   Genes: bcoh:BC6307_11215

3. Zeaxanthin Glucosyltransferase, EC 2.4.1.276
   Zeaxanthin + 2 UDP-glucose <=> Zeaxanthin diglucoside + 2 UDP  (cytosol)
   Genes: abas:ACPOL_1399

Genes: bcoh:BC6307_11215, abas:ACPOL_1399